Lipid IV(A) biosynthesis in Rubripirellula amarantea

Class: Glycolipid biosynthesis. Proteins placed by automatic annotation (unreviewed entries).

Sub-pathway: lipid IV(A) from (3R)-3-hydroxytetradecanoyl-[acyl-carrier-protein] and UDP-N-acetyl-alpha-D-glucosamine
Step 2 of 6: UDP-3-O-acyl-N-acetylglucosamine deacetylase (EC 3.5.1.108). Genes: lpxC (Pla22_32720, A0A5C5WK68)
  a UDP-3-O-[(3R)-3-hydroxyacyl]-N-acetyl-alpha-D-glucosamine + H2O = a UDP-3-O-[(3R)-3-hydroxyacyl]-alpha-D-glucosamine + acetate [RHEA:67816]
Step 6 of 6: tetraacyldisaccharide 4'-kinase (EC 2.7.1.130). Genes: lpxK (Pla22_28200, A0A5C5WZ20)
  a lipid A disaccharide + ATP = a lipid IVA + ADP + H(+) [RHEA:67840]
